Organism: Physcomitrium patens
Source: MapMan bin assignment (PLAZA 5.0)

Genes assigned to this bin (2):
- LOC112288858 (vacuolar protein sorting-associated protein 54, chloroplastic)
- Pp3c7_5040

MapMan bin: Vesicle trafficking > post-Golgi trafficking > vesicle tethering > GARP/EARP complexes > GARP-specific component VPS54
Identifier: 22.3.4.8.4
Parent bin: Vesicle trafficking > post-Golgi trafficking > vesicle tethering > GARP/EARP complexes
